Organism: Petunia axillaris
Source: MapMan bin assignment (PLAZA 5.0)

Genes assigned to this bin (3):
- Peaxi162Scf00565g00812
- Peaxi162Scf01253g00002
- Peaxi162Scf00064g00184

MapMan bin: Protein homeostasis > protein quality control > smallHsp holdase chaperone activities > class-C-II protein
Identifier: 19.1.8.2
Parent bin: Protein homeostasis > protein quality control > smallHsp holdase chaperone activities
